A KEGG organism pathway
Organism: Pseudomonas glycinae (Prokaryotes > Bacteria > other Gammaproteobacteria > Pseudomonas)
Genes are placed on KEGG's reference pathway by orthology. The organism may not use every step.

[Reactions]
- 1-Hydroxymethylnaphthalene => 1-Naphthaldehyde. 1-Hydroxymethylnaphthalene + NAD+ <=> 1-Naphthaldehyde + NADH + H+ (R06917, EC 1.1.1.1). Catalysed by S-(hydroxymethyl)glutathione dehydrogenase / alcohol dehydrogenase: AWU82_03770; alcohol dehydrogenase: AWU82_22930.
- (2-Naphthyl)methanol => 2-Naphthaldehyde. (2-Naphthyl)methanol + NAD+ <=> 2-Naphthaldehyde + NADH + H+ (R06927, EC 1.1.1.1). Catalysed by S-(hydroxymethyl)glutathione dehydrogenase / alcohol dehydrogenase: AWU82_03770; alcohol dehydrogenase: AWU82_22930.

This pathway is Naphthalene degradation - Pseudomonas glycinae.
KEGG pathway pgy00626
Class: Metabolism > Xenobiotics biodegradation and metabolism
